Organism: Snodgrassella alvi. Proteins placed by automatic annotation (unreviewed entries).

Member: aconitate hydratase (EC 4.2.1.3); 2-methylisocitrate dehydratase (EC 4.2.1.99). Genes: BHC54_05615 (A0A2N9X700)
  citrate = D-threo-isocitrate [RHEA:10336]
  (2S,3R)-3-hydroxybutane-1,2,3-tricarboxylate = 2-methyl-cis-aconitate + H2O [RHEA:17941]

Pathway: propanoate degradation (organic acid metabolism) in Snodgrassella alvi.
